Organism: Salix purpurea
Source: PlantRegMap
Method: promoter scan with the factor's binding motif, no further support

Genes with the motif in their promoter (598):
SapurV1A.0001s0490 SapurV1A.0001s0580 SapurV1A.0001s1280 SapurV1A.0001s1440 SapurV1A.0001s2010 SapurV1A.0001s2130 SapurV1A.0001s2610 SapurV1A.0001s2950 SapurV1A.0002s0200 SapurV1A.0003s0310 SapurV1A.0003s0330 SapurV1A.0004s0490 SapurV1A.0004s0730 SapurV1A.0004s0770 SapurV1A.0005s1330 SapurV1A.0006s0130 SapurV1A.0006s0430 SapurV1A.0006s0520 SapurV1A.0006s1050 SapurV1A.0006s1060 SapurV1A.0008s0220 SapurV1A.0008s0230 SapurV1A.0008s0330 SapurV1A.0008s0440 SapurV1A.0008s0450
SapurV1A.0008s0740 SapurV1A.0009s0090 SapurV1A.0009s0860 SapurV1A.0009s0950 SapurV1A.0009s1130 SapurV1A.0010s0400 SapurV1A.0011s0040 SapurV1A.0011s0480 SapurV1A.0011s0520 SapurV1A.0012s0430 SapurV1A.0012s0450 SapurV1A.0014s0220 SapurV1A.0014s1110 SapurV1A.0016s0730 SapurV1A.0016s1050 SapurV1A.0016s1260 SapurV1A.0017s0920 SapurV1A.0018s0170 SapurV1A.0019s0900 SapurV1A.0020s0050 SapurV1A.0020s0180 SapurV1A.0021s0210 SapurV1A.0021s0220 SapurV1A.0021s0290 SapurV1A.0021s0510
SapurV1A.0022s0240 SapurV1A.0023s0230 SapurV1A.0026s0070 SapurV1A.0026s0150 SapurV1A.0028s0070 SapurV1A.0029s0100 SapurV1A.0029s0110 SapurV1A.0029s0300 SapurV1A.0030s0030 SapurV1A.0030s0140 SapurV1A.0030s0480 SapurV1A.0032s0690 SapurV1A.0033s0500 SapurV1A.0034s0220 SapurV1A.0035s0120 SapurV1A.0035s0670 SapurV1A.0036s0260 SapurV1A.0036s1030 SapurV1A.0036s1240 SapurV1A.0037s0470 SapurV1A.0040s0520 SapurV1A.0040s0550 SapurV1A.0041s0780 SapurV1A.0043s0440 SapurV1A.0044s0430
SapurV1A.0045s0210 SapurV1A.0045s0750 SapurV1A.0048s0350 SapurV1A.0049s0060 SapurV1A.0050s0290 SapurV1A.0051s0100 SapurV1A.0052s0030 SapurV1A.0052s0690 SapurV1A.0053s0770 SapurV1A.0054s0130 SapurV1A.0054s0370 SapurV1A.0054s0540 SapurV1A.0054s0660 SapurV1A.0058s0650 SapurV1A.0060s0550 SapurV1A.0061s0270 SapurV1A.0062s0210 SapurV1A.0063s0110 SapurV1A.0063s0260 SapurV1A.0063s0270 SapurV1A.0063s0280 SapurV1A.0065s0190 SapurV1A.0066s0140 SapurV1A.0066s0200 SapurV1A.0067s0350
SapurV1A.0068s0210 SapurV1A.0073s0350 SapurV1A.0074s0060 SapurV1A.0074s0410 SapurV1A.0077s0350 SapurV1A.0079s0060 SapurV1A.0081s0340 SapurV1A.0082s0070 SapurV1A.0086s0370 SapurV1A.0086s0680 SapurV1A.0088s0100 SapurV1A.0090s0410 SapurV1A.0090s0530 SapurV1A.0093s0300 SapurV1A.0093s0350 SapurV1A.0093s0360 SapurV1A.0093s0380 SapurV1A.0095s0630 SapurV1A.0096s0180 SapurV1A.0096s0210 SapurV1A.0098s0050 SapurV1A.0099s0030 SapurV1A.0100s0250 SapurV1A.0100s0350 SapurV1A.0102s0080
SapurV1A.0102s0090 SapurV1A.0102s0310 SapurV1A.0106s0490 SapurV1A.0110s0120 SapurV1A.0115s0380 SapurV1A.0115s0440 SapurV1A.0115s0460 SapurV1A.0115s0490 SapurV1A.0117s0430 SapurV1A.0118s0560 SapurV1A.0123s0410 SapurV1A.0124s0450 SapurV1A.0125s0160 SapurV1A.0127s0120 SapurV1A.0128s0140 SapurV1A.0129s0330 SapurV1A.0131s0150 SapurV1A.0131s0190 SapurV1A.0131s0330 SapurV1A.0133s0300 SapurV1A.0134s0100 SapurV1A.0135s0440 SapurV1A.0136s0120 SapurV1A.0136s0320 SapurV1A.0139s0100
SapurV1A.0141s0030 SapurV1A.0141s0040 SapurV1A.0142s0140 SapurV1A.0145s0170 SapurV1A.0149s0340 SapurV1A.0150s0130 SapurV1A.0150s0340 SapurV1A.0151s0320 SapurV1A.0153s0130 SapurV1A.0153s0200 SapurV1A.0153s0540 SapurV1A.0154s0170 SapurV1A.0158s0300 SapurV1A.0158s0320 SapurV1A.0159s0420 SapurV1A.0161s0040 SapurV1A.0161s0150 SapurV1A.0164s0390 SapurV1A.0165s0160 SapurV1A.0166s0220 SapurV1A.0167s0080 SapurV1A.0167s0310 SapurV1A.0168s0040 SapurV1A.0171s0170 SapurV1A.0173s0090
SapurV1A.0173s0150 SapurV1A.0174s0130 SapurV1A.0174s0320 SapurV1A.0180s0090 SapurV1A.0180s0180 SapurV1A.0181s0060 SapurV1A.0183s0010 SapurV1A.0184s0080 SapurV1A.0184s0240 SapurV1A.0184s0250 SapurV1A.0185s0270 SapurV1A.0186s0340 SapurV1A.0187s0380 SapurV1A.0189s0270 SapurV1A.0192s0300 SapurV1A.0193s0010 SapurV1A.0195s0340 SapurV1A.0196s0180 SapurV1A.0196s0230 SapurV1A.0198s0010 SapurV1A.0199s0030 SapurV1A.0202s0450 SapurV1A.0203s0240 SapurV1A.0203s0250 SapurV1A.0206s0320
SapurV1A.0214s0440 SapurV1A.0215s0270 SapurV1A.0216s0040 SapurV1A.0218s0180 SapurV1A.0219s0190 SapurV1A.0220s0290 SapurV1A.0221s0220 SapurV1A.0221s0230 SapurV1A.0222s0410 SapurV1A.0224s0040 SapurV1A.0224s0060 SapurV1A.0228s0080 SapurV1A.0228s0120 SapurV1A.0229s0030 SapurV1A.0237s0490 SapurV1A.0243s0230 SapurV1A.0243s0420 SapurV1A.0243s0470 SapurV1A.0249s0170 SapurV1A.0250s0110 SapurV1A.0252s0040 SapurV1A.0253s0220 SapurV1A.0254s0100 SapurV1A.0255s0250 SapurV1A.0261s0320
SapurV1A.0262s0080 SapurV1A.0263s0210 SapurV1A.0268s0080 SapurV1A.0269s0080 SapurV1A.0271s0290 SapurV1A.0273s0160 SapurV1A.0275s0110 SapurV1A.0276s0180 SapurV1A.0277s0040 SapurV1A.0280s0370 SapurV1A.0281s0330 SapurV1A.0285s0180 SapurV1A.0290s0190 SapurV1A.0293s0210 SapurV1A.0294s0390 SapurV1A.0295s0410 SapurV1A.0298s0330 SapurV1A.0299s0330 SapurV1A.0302s0220 SapurV1A.0303s0020 SapurV1A.0303s0050 SapurV1A.0305s0190 SapurV1A.0306s0320 SapurV1A.0311s0180 SapurV1A.0325s0260
SapurV1A.0326s0310 SapurV1A.0329s0080 SapurV1A.0331s0200 SapurV1A.0331s0210 SapurV1A.0333s0360 SapurV1A.0338s0040 SapurV1A.0338s0090 SapurV1A.0338s0120 SapurV1A.0344s0150 SapurV1A.0344s0160 SapurV1A.0345s0320 SapurV1A.0347s0210 SapurV1A.0350s0020 SapurV1A.0350s0140 SapurV1A.0351s0070 SapurV1A.0352s0140 SapurV1A.0352s0220 SapurV1A.0353s0130 SapurV1A.0356s0220 SapurV1A.0359s0060 SapurV1A.0361s0060 SapurV1A.0364s0070 SapurV1A.0364s0150 SapurV1A.0365s0080 SapurV1A.0366s0020
SapurV1A.0368s0200 SapurV1A.0371s0400 SapurV1A.0371s0450 SapurV1A.0374s0170 SapurV1A.0374s0180 SapurV1A.0374s0330 SapurV1A.0376s0040 SapurV1A.0376s0120 SapurV1A.0379s0120 SapurV1A.0381s0080 SapurV1A.0385s0110 SapurV1A.0387s0180 SapurV1A.0390s0100 SapurV1A.0390s0110 SapurV1A.0390s0200 SapurV1A.0393s0080 SapurV1A.0394s0230 SapurV1A.0399s0040 SapurV1A.0403s0040 SapurV1A.0404s0030 SapurV1A.0410s0010 SapurV1A.0412s0080 SapurV1A.0412s0100 SapurV1A.0412s0110 SapurV1A.0412s0120
SapurV1A.0413s0010 SapurV1A.0413s0100 SapurV1A.0420s0200 SapurV1A.0422s0200 SapurV1A.0423s0150 SapurV1A.0424s0130 SapurV1A.0429s0350 SapurV1A.0430s0250 SapurV1A.0431s0040 SapurV1A.0431s0110 SapurV1A.0441s0070 SapurV1A.0451s0020 SapurV1A.0452s0110 SapurV1A.0456s0260 SapurV1A.0458s0040 SapurV1A.0459s0030 SapurV1A.0459s0160 SapurV1A.0464s0170 SapurV1A.0465s0220 SapurV1A.0466s0160 SapurV1A.0468s0030 SapurV1A.0469s0020 SapurV1A.0469s0150 SapurV1A.0470s0020 SapurV1A.0475s0150
SapurV1A.0476s0030 SapurV1A.0476s0110 SapurV1A.0477s0240 SapurV1A.0482s0140 SapurV1A.0484s0250 SapurV1A.0488s0090 SapurV1A.0488s0100 SapurV1A.0489s0200 SapurV1A.0498s0180 SapurV1A.0500s0080 SapurV1A.0502s0120 SapurV1A.0504s0260 SapurV1A.0508s0210 SapurV1A.0511s0230 SapurV1A.0512s0100 SapurV1A.0516s0050 SapurV1A.0517s0110 SapurV1A.0521s0090 SapurV1A.0524s0070 SapurV1A.0524s0090 SapurV1A.0525s0180 SapurV1A.0527s0060 SapurV1A.0527s0240 SapurV1A.0530s0060 SapurV1A.0532s0040
SapurV1A.0532s0050 SapurV1A.0532s0090 SapurV1A.0532s0170 SapurV1A.0534s0130 SapurV1A.0537s0020 SapurV1A.0542s0220 SapurV1A.0546s0010 SapurV1A.0548s0010 SapurV1A.0549s0090 SapurV1A.0550s0100 SapurV1A.0551s0050 SapurV1A.0557s0100 SapurV1A.0559s0370 SapurV1A.0561s0070 SapurV1A.0561s0220 SapurV1A.0564s0100 SapurV1A.0564s0110 SapurV1A.0564s0120 SapurV1A.0564s0130 SapurV1A.0575s0160 SapurV1A.0577s0140 SapurV1A.0588s0190 SapurV1A.0589s0140 SapurV1A.0591s0030 SapurV1A.0592s0140
SapurV1A.0602s0180 SapurV1A.0603s0080 SapurV1A.0606s0110 SapurV1A.0612s0220 SapurV1A.0614s0200 SapurV1A.0615s0020 SapurV1A.0619s0080 SapurV1A.0622s0090 SapurV1A.0625s0030 SapurV1A.0644s0050 SapurV1A.0644s0090 SapurV1A.0644s0120 SapurV1A.0644s0150 SapurV1A.0645s0110 SapurV1A.0649s0030 SapurV1A.0649s0080 SapurV1A.0650s0090 SapurV1A.0650s0130 SapurV1A.0653s0030 SapurV1A.0658s0010 SapurV1A.0661s0020 SapurV1A.0670s0030 SapurV1A.0675s0140 SapurV1A.0678s0070 SapurV1A.0678s0120
SapurV1A.0678s0140 SapurV1A.0680s0040 SapurV1A.0682s0010 SapurV1A.0682s0030 SapurV1A.0682s0040 SapurV1A.0682s0050 SapurV1A.0682s0060 SapurV1A.0682s0070 SapurV1A.0685s0030 SapurV1A.0688s0020 SapurV1A.0688s0040 SapurV1A.0690s0210 SapurV1A.0699s0230 SapurV1A.0701s0110 SapurV1A.0701s0150 SapurV1A.0703s0120 SapurV1A.0714s0090 SapurV1A.0731s0170 SapurV1A.0737s0050 SapurV1A.0742s0060 SapurV1A.0760s0030 SapurV1A.0766s0180 SapurV1A.0779s0100 SapurV1A.0782s0040 SapurV1A.0784s0070
SapurV1A.0790s0030 SapurV1A.0791s0040 SapurV1A.0794s0150 SapurV1A.0800s0090 SapurV1A.0809s0120 SapurV1A.0825s0060 SapurV1A.0832s0180 SapurV1A.0841s0080 SapurV1A.0845s0200 SapurV1A.0850s0120 SapurV1A.0851s0010 SapurV1A.0858s0060 SapurV1A.0858s0070 SapurV1A.0874s0100 SapurV1A.0883s0090 SapurV1A.0885s0150 SapurV1A.0885s0170 SapurV1A.0892s0030 SapurV1A.0903s0030 SapurV1A.0915s0040 SapurV1A.0921s0100 SapurV1A.0923s0160 SapurV1A.0925s0110 SapurV1A.0929s0030 SapurV1A.0937s0120
SapurV1A.0954s0070 SapurV1A.0966s0040 SapurV1A.0970s0170 SapurV1A.0977s0070 SapurV1A.0982s0020 SapurV1A.1000s0080 SapurV1A.1000s0120 SapurV1A.1002s0030 SapurV1A.1009s0010 SapurV1A.1009s0060 SapurV1A.1021s0070 SapurV1A.1024s0040 SapurV1A.1024s0060 SapurV1A.1034s0040 SapurV1A.1046s0020 SapurV1A.1055s0100 SapurV1A.1064s0110 SapurV1A.1065s0140 SapurV1A.1079s0100 SapurV1A.1081s0010 SapurV1A.1083s0100 SapurV1A.1119s0050 SapurV1A.1125s0050 SapurV1A.1126s0040 SapurV1A.1127s0050
SapurV1A.1127s0060 SapurV1A.1132s0010 SapurV1A.1148s0100 SapurV1A.1149s0010 SapurV1A.1149s0050 SapurV1A.1156s0080 SapurV1A.1160s0090 SapurV1A.1167s0070 SapurV1A.1170s0040 SapurV1A.1173s0010 SapurV1A.1178s0040 SapurV1A.1209s0010 SapurV1A.1225s0040 SapurV1A.1253s0040 SapurV1A.1327s0060 SapurV1A.1327s0070 SapurV1A.1342s0070 SapurV1A.1345s0080 SapurV1A.1346s0040 SapurV1A.1387s0010 SapurV1A.1388s0020 SapurV1A.1391s0070 SapurV1A.1414s0020 SapurV1A.1422s0020 SapurV1A.1431s0020
SapurV1A.1455s0020 SapurV1A.1469s0040 SapurV1A.1470s0080 SapurV1A.1475s0030 SapurV1A.1481s0030 SapurV1A.1493s0010 SapurV1A.1514s0030 SapurV1A.1544s0010 SapurV1A.1557s0040 SapurV1A.1560s0070 SapurV1A.1577s0060 SapurV1A.1580s0020 SapurV1A.1584s0020 SapurV1A.1596s0030 SapurV1A.1598s0030 SapurV1A.1605s0020 SapurV1A.1610s0010 SapurV1A.1630s0040 SapurV1A.1644s0010 SapurV1A.1651s0060 SapurV1A.1699s0020 SapurV1A.1699s0050 SapurV1A.1704s0010 SapurV1A.1729s0060 SapurV1A.1729s0080
SapurV1A.1730s0020 SapurV1A.1749s0030 SapurV1A.1764s0020 SapurV1A.1773s0030 SapurV1A.1773s0040 SapurV1A.1796s0010 SapurV1A.1829s0040 SapurV1A.1861s0010 SapurV1A.1901s0010 SapurV1A.1921s0030 SapurV1A.1928s0030 SapurV1A.1964s0010 SapurV1A.1967s0010 SapurV1A.2010s0010 SapurV1A.2028s0030 SapurV1A.2034s0030 SapurV1A.2117s0030 SapurV1A.2118s0010 SapurV1A.2121s0010 SapurV1A.2188s0030 SapurV1A.2225s0010 SapurV1A.2236s0010 SapurV1A.2261s0030 SapurV1A.2272s0010 SapurV1A.2298s0040
SapurV1A.2416s0010 SapurV1A.2424s0020 SapurV1A.2426s0030 SapurV1A.2507s0010 SapurV1A.2523s0020 SapurV1A.2583s0030 SapurV1A.2588s0020 SapurV1A.2612s0020 SapurV1A.2634s0010 SapurV1A.2640s0030 SapurV1A.2735s0010 SapurV1A.2740s0030 SapurV1A.2756s0030 SapurV1A.2762s0020 SapurV1A.2767s0010 SapurV1A.2771s0030 SapurV1A.2789s0010 SapurV1A.2847s0040 SapurV1A.2873s0020 SapurV1A.3099s0030 SapurV1A.3186s0010 SapurV1A.3215s0030 SapurV1A.3270s0020 SapurV1A.3372s0020 SapurV1A.3405s0010
SapurV1A.3449s0030 SapurV1A.3469s0010 SapurV1A.3469s0040 SapurV1A.3486s0010 SapurV1A.3520s0010 SapurV1A.3706s0010 SapurV1A.3728s0010 SapurV1A.3790s0010 SapurV1A.3870s0010 SapurV1A.3977s0030 SapurV1A.4112s0020 SapurV1A.4177s0010 SapurV1A.4346s0010 SapurV1A.4444s0010 SapurV1A.4531s0010 SapurV1A.4611s0010 SapurV1A.4731s0010 SapurV1A.4831s0010 SapurV1A.4928s0010 SapurV1A.5191s0010 SapurV1A.5699s0010 SapurV1A.5743s0010 SapurV1A.7727s0010

Regulon: SapurV1A.0550s0150 targets
